Galactose metabolism - Ornithorhynchus anatinus (platypus)
KEGG pathway oaa00052
Organism: Ornithorhynchus anatinus (platypus) (Eukaryotes > Animals > Mammals > Monotremata)
Derived from the reference map by orthology, which does not show that the pathway is active here.
Class: Metabolism > Carbohydrate metabolism

## Galactose degradation, Leloir pathway, galactose => alpha-D-glucose-1P (module M00632, complete in this genome)
1) D-Galactose <=> alpha-D-Galactose (R10619, EC 5.1.3.3). Catalysed by aldose 1-epimerase: 100079281, GALM (114812114).
2) alpha-D-Galactose => alpha-D-Galactose 1-phosphate. ATP + alpha-D-Galactose <=> ADP + alpha-D-Galactose 1-phosphate (R01092, EC 2.7.1.6). Catalysed by galactokinase: GALK1 (100086168), GALK2 (100092828).
3) alpha-D-Galactose 1-phosphate + UDP-glucose <=> UDP-alpha-D-galactose + D-Glucose 1-phosphate. UDP-glucose + alpha-D-Galactose 1-phosphate <=> D-Glucose 1-phosphate + UDP-alpha-D-galactose (R00955, EC 2.7.7.12). Catalysed by UDPglucose--hexose-1-phosphate uridylyltransferase: GALT (100681014).
4) UDP-alpha-D-galactose <=> UDP-glucose. UDP-glucose <=> UDP-alpha-D-galactose (R00291, EC 5.1.3.2). Catalysed by UDP-glucose 4-epimerase: GALE (114817282).

## Further reactions
* D-Galactose <=> Galactitol. D-Galactose + NADH + H+ <=> Galactitol + NAD+ (R01093, EC 1.1.1.21). Catalysed by aldehyde reductase: 100075884, 100080918.
* D-Tagatose 6-phosphate <=> D-Tagatose 1,6-bisphosphate. D-Tagatose 6-phosphate + ATP <=> D-Tagatose 1,6-bisphosphate + ADP (R03236, EC 2.7.1.11). Catalysed by 6-phosphofructokinase 1: PFKP (100080281), PFKL (100083239).
* D-Tagatose 6-phosphate <=> D-Tagatose 1,6-bisphosphate. CTP + D-Tagatose 6-phosphate <=> CDP + D-Tagatose 1,6-bisphosphate (R03237, EC 2.7.1.11). Catalysed by 6-phosphofructokinase 1: PFKP, PFKL.
* D-Tagatose 6-phosphate <=> D-Tagatose 1,6-bisphosphate. UTP + D-Tagatose 6-phosphate <=> UDP + D-Tagatose 1,6-bisphosphate (R03238, EC 2.7.1.11). Catalysed by 6-phosphofructokinase 1: PFKP, PFKL.
* D-Tagatose 6-phosphate <=> D-Tagatose 1,6-bisphosphate. ITP + D-Tagatose 6-phosphate <=> IDP + D-Tagatose 1,6-bisphosphate (R03239, EC 2.7.1.11). Catalysed by 6-phosphofructokinase 1: PFKP, PFKL.
* D-Galactose <=> Galactitol. D-Galactose + NADPH + H+ <=> Galactitol + NADP+ (R01095, EC 1.1.1.21). Catalysed by aldehyde reductase: 100075884, 100080918.
* UDP-alpha-D-galactose => Lactose. UDP-alpha-D-galactose + D-Glucose <=> UDP + Lactose (R00503, EC 2.4.1.22). Catalysed by beta-1,4-galactosyltransferase 2: B4GALT2 (100092000).
* Lactose => alpha-D-Glucose + D-Galactose. Lactose + H2O <=> alpha-D-Glucose + D-Galactose (R01678, EC 3.2.1.108, 3.2.1.23). Catalysed by lactase-phlorizin hydrolase: LCT (100084941); beta-galactosidase: GLB1 (100084405).
* alpha-D-Glucose <=> alpha-D-Glucose 6-phosphate. ATP + alpha-D-Glucose <=> ADP + alpha-D-Glucose 6-phosphate (R01786, EC 2.7.1.1, 2.7.1.2). Catalysed by hexokinase: HKDC1 (100088018), HK1 (100085443); glucokinase: GCK (100091176).
* alpha-D-Glucose 6-phosphate <=> alpha-D-Glucose. alpha-D-Glucose 6-phosphate + H2O <=> alpha-D-Glucose + Orthophosphate (R01788, EC 3.1.3.9). Catalysed by glucose-6-phosphatase: G6PC2 (100083297).
* alpha-D-Galactosyl-(1->3)-1D-myo-inositol <=> D-Galactose + myo-Inositol. alpha-D-Galactosyl-(1->3)-1D-myo-inositol + H2O <=> myo-Inositol + D-Galactose (R01194, EC 3.2.1.22). Catalysed by alpha-galactosidase: GLA (100082995).
* Raffinose => Sucrose. Raffinose + H2O <=> D-Galactose + Sucrose (R01103, EC 3.2.1.22). Catalysed by alpha-galactosidase: GLA.
* Sucrose => D-Glucose + D-Fructose. Sucrose + H2O <=> D-Fructose + D-Glucose (R00801, EC 3.2.1.10, 3.2.1.20, 3.2.1.48). Catalysed by sucrase-isomaltase: SI (100681776); maltase-glucoamylase: 100093611; lysosomal alpha-glucosidase: 100083052.
* Melibiose => D-Galactose + D-Glucose. Melibiose + H2O <=> D-Galactose + D-Glucose (R01101, EC 3.2.1.22). Catalysed by alpha-galactosidase: GLA.
* Stachyose => D-Galactose + Raffinose. Stachyose + H2O <=> Raffinose + D-Galactose (R03634, EC 3.2.1.22). Catalysed by alpha-galactosidase: GLA.
* D-Gal alpha 1->6D-Gal alpha 1->6D-Glucose => Melibiose + D-Galactose. D-Gal alpha 1->6D-Gal alpha 1->6D-Glucose + H2O <=> D-Galactose + Melibiose (R05549, EC 3.2.1.22). Catalysed by alpha-galactosidase: GLA.
* D-Glucose 1-phosphate <=> UDP-glucose. UTP + D-Glucose 1-phosphate <=> Diphosphate + UDP-glucose (R00289, EC 2.7.7.9). Catalysed by UTP--glucose-1-phosphate uridylyltransferase: UGP2 (100082374).
* D-Glucose 1-phosphate <=> alpha-D-Glucose 6-phosphate (R00959, EC 5.4.2.2). Catalysed by phosphoglucomutase / phosphopentomutase: PGM2 (100082463).
* 3-beta-D-Galactosyl-sn-glycerol <=> Glycerol + D-Galactose. 3-beta-D-Galactosyl-sn-glycerol + H2O <=> D-Galactose + Glycerol (R01104, EC 3.2.1.22). Catalysed by alpha-galactosidase: GLA.
* Epimelibiose <=> D-Mannose + D-Galactose. Epimelibiose + H2O <=> D-Mannose + D-Galactose (R01329, EC 3.2.1.22). Catalysed by alpha-galactosidase: GLA.
* Melibiitol <=> D-Sorbitol + D-Galactose. Melibiitol + H2O <=> D-Sorbitol + D-Galactose (R02926, EC 3.2.1.22). Catalysed by alpha-galactosidase: GLA.

## Modules complete in this genome
* Galactose degradation, Leloir pathway, galactose => alpha-D-glucose-1P (M00632)
* UDP-Gal biosynthesis, Gal => UDP-Gal (M00554)
